Protein biosynthesis > ribosome biogenesis > large ribosomal subunit (LSU) > LSU processome > 60S ribosomal subunit cytoplasmic maturation > maturation factor (REIL)
Oropetium thomaeum, MapMan bin assignment (PLAZA 5.0)

Identifier: 17.1.2.2.3.2
Parent bin: Protein biosynthesis > ribosome biogenesis > large ribosomal subunit (LSU) > LSU processome > 60S ribosomal subunit cytoplasmic maturation

Genes assigned to this bin (1):
- Ot_Chr2_g16225
